A KEGG organism pathway
Organism: Solilutibacter oculi (Prokaryotes > Bacteria > other Gammaproteobacteria > Solilutibacter)
Genes are placed on KEGG's reference pathway by orthology. The organism may not use every step.
Only part of this genome's gene assignments is listed here.

Reactions:
- Nitrite => Nitric oxide. Nitric oxide + H2O + Ferricytochrome c <=> Nitrite + Ferrocytochrome c + H+ (R00783, EC 1.7.2.1). Catalysed by nitrite reductase (NO-forming): nirK (DCD74_09975).
- Nitrite => Nitric oxide. Nitric oxide + H2O + Oxidized azurin <=> Nitrite + Reduced azurin + H+ (R00785, EC 1.7.2.1). Catalysed by nitrite reductase (NO-forming): nirK.
- Nitric oxide => Nitrous oxide. 2 Nitric oxide + 2 Ferrocytochrome c + 2 H+ <=> Nitrous oxide + 2 Ferricytochrome c + H2O (R00294, EC 1.7.2.5). Catalysed by nitric oxide reductase subunit B: DCD74_09920.
- Ammonia => L-Glutamine. ATP + L-Glutamate + Ammonia <=> ADP + Orthophosphate + L-Glutamine (R00253, EC 6.3.1.2). Catalysed by glutamine synthetase: glnA (DCD74_09780).
- L-Glutamate <=> Ammonia. L-Glutamate + NAD+ + H2O <=> 2-Oxoglutarate + Ammonia + NADH + H+ (R00243, EC 1.4.1.2). Catalysed by glutamate dehydrogenase: DCD74_03895.
- CO2 => HCO3-. HCO3- + H+ <=> CO2 + H2O (R10092, EC 4.2.1.1). Catalysed by carbonic anhydrase: DCD74_03955.

The pathway described above: Nitrogen metabolism - Solilutibacter oculi
KEGG pathway lue00910
Class: Metabolism > Energy metabolism

The biological process of the nitrogen cycle is a complex interplay among different microorganisms catalyzing different reactions, where nitrogen is found in various oxidation states ranging from +5 in nitrate to -3 in ammonia. The core nitrogen cycle involves four reduction pathways and two oxidation pathways. Nitrogen fixation is the process of reducing atmospheric molecular nitrogen to ammonia, a biologically useful reduced form incorporated into amino acids and other vital compounds. The ability of fixing atmospheric nitrogen by the nitrogenase enzyme complex is present in restricted prokaryotes (diazotrophs). The other reduction pathways are assimilatory nitrate reduction and dissimilatory nitrate reduction both for conversion to ammonia, and denitrification. Denitrification is a respiration in which nitrate or nitrite is reduced as a terminal electron acceptor under low oxygen or anoxic conditions, producing gaseous nitrogen compounds (N2, NO and N2O) to the atmosphere. The two oxidation pathways are nitrification and anaerobic ammonium oxidation (anammox). Nitrification is the oxidation of ammonia (NH3) with oxygen into nitrite followed by the oxidation of nitrite into nitrate. The first step is performed by ammonia-oxidizing microorganisms (e.g., Nitrosomonas and Nitrosococcus) and the second step by nitrite-oxidizing microorganisms (e.g., Nitrobacter). Anammox is a biochemical process of oxidizing ammonium (NH4+) into dinitrogen gas (N2) using nitrite as an electron acceptor. It occurs in the anammoxosome, a membrane bound compartment inside the cytoplasm, of anammox bacteria (e.g., Planctomycetes).
